Organism: Populus trichocarpa
Source: PlantGSEA

Genes (1):
Potri.004G065400

Set: KEGG_LRR_RECEPTOR-LIKE_SERINE/THREONINE-PROTEIN_KINASE_FLS2
LRR receptor-like serine/threonine-protein kinase FLS2
